FAD biosynthesis in Vibrio fortis

Class: Cofactor biosynthesis. Proteins placed by automatic annotation (unreviewed entries).

Sub-pathway: FAD from FMN
Step 1 of 1: FAD synthase (EC 2.7.7.2); riboflavin kinase (EC 2.7.1.26). Genes: VFDL14_09580 (A0A066UIJ9)
  FMN + ATP + H(+) = FAD + diphosphate [RHEA:17237]
  riboflavin + ATP = FMN + ADP + H(+) [RHEA:14357]
